Reproductive meristem phase change

Organism: Cicer arietinum
Source: Plant Reactome R-CAR-9608575; GO: vegetative to reproductive phase transition of meristem (GO:0010228)

Inferred computationally, by protein orthology, from the curated rice pathway; names of forms and residue numbers follow that pathway's proteins.

Parent pathway: Reproductive structure development

Steps (the source gives no order; links and order are inferred where one step's product is used by another):

Step 1: Localization of GRF10
Inputs: Ca_11607 [cytosol]
Outputs: Ca_11607 [nucleoplasm]
Next: step 2

Step 2: GRF10:GIF1 complex formation
Inputs: Homologues of GIF1 + Ca_11607
Outputs: GRF10:GIF1 complex
Compartment: nucleoplasm
Where:
  Homologues of GIF1 = any of Ca_03768, Ca_01247
  GRF10:GIF1 complex = complex of Homologues of GIF1, Ca_11607

Step 3: Localization of GRF6
Inputs: Ca_09216 [cytosol]
Outputs: Ca_09216 [nucleoplasm]
Next: step 4

Step 4: GRF6:GIF1 complex formation
Inputs: Homologues of GIF1 + Ca_09216
Outputs: GRF6:GIF1 complex
Compartment: nucleoplasm
Where:
  GRF6:GIF1 complex = complex of Homologues of GIF1, Ca_09216

Step 5: Localization of SPL17
Inputs: Homologues of SPL17 [cytosol]
Outputs: Homologues of SPL17 [nucleoplasm]
Where:
  Homologues of SPL17 = any of Ca_14202, Ca_07299, Ca_19450, Ca_24655, Ca_19449

Step 6: Localization of SPL14
Inputs: Homologues of IPA1 (SPL14) [cytosol]
Outputs: Homologues of IPA1 (SPL14) [nucleoplasm]
Where:
  Homologues of IPA1 (SPL14) = any of Ca_14202, Ca_07299, Ca_19450, Ca_24655, Ca_19449

Step 7: Conversion of inactive cytokinin to active cytokinin
Inputs: H2O + 9-ribosyl-trans-zeatin 5'-phosphate [cytosol]
Outputs: trans-zeatin [cytosol] + D-ribose 5-phosphate [cytosol]
Catalysed by: Homologues of LOG [cytosol], hydrolase activity, hydrolyzing N-glycosyl compounds (EC 3.2.2)
Where:
  D-ribose 5-phosphate = D-ribofuranose 5-phosphate(2-)
  Homologues of LOG = any of Ca_17493, Ca_17140, Ca_02547

Step 8: Localization of AFB2
Inputs: Homologues of AFB2 [cytosol]
Outputs: Homologues of TIR1 [nucleoplasm]
Where:
  Homologues of AFB2 = any of Ca_23059, Ca_03430, Ca_22026, Ca_05981
  Homologues of TIR1 = any of Ca_23059, Ca_03430, Ca_22026, Ca_05981

Step 9: Localization of TIR1
Inputs: Homologues of AFB2 [cytosol]
Outputs: Homologues of TIR1 [nucleoplasm]

Members (16): Ca_01247, Ca_02547, Ca_03430, Ca_03768, Ca_05981, Ca_07299, Ca_09216, Ca_11607, Ca_14202, Ca_17140, Ca_17493, Ca_19449, Ca_19450, Ca_22026, Ca_23059, Ca_24655